# Histidine metabolism - Trichogramma pretiosum
KEGG pathway tpre00340
Organism: Trichogramma pretiosum (Eukaryotes > Animals > Insects > Hymenoptera)
Genes are placed on KEGG's reference pathway by orthology. The organism may not use every step.
Class: Metabolism > Amino acid metabolism

Reactions:
- Imidazole-4-acetaldehyde => Imidazole-4-acetate. Imidazole-4-acetaldehyde + NAD+ + H2O <=> Imidazole-4-acetate + NADH + H+ (R04065, EC 1.2.1.3). Catalysed by aldehyde dehydrogenase (NAD+): 106656268, Aldh (106650943), 106656269.
- Carnosine => L-Histidine. Carnosine + H2O <=> beta-Alanine + L-Histidine (R01166, EC 3.4.13.18). Catalysed by cytosolic nonspecific dipeptidase: 106659291, Cndp2 (106654916), 106658410.
- L-Histidine => Histamine. L-Histidine <=> Histamine + CO2 (R01167, EC 4.1.1.22). Catalysed by histidine decarboxylase: Hdc (106658959).
- Methylimidazole acetaldehyde => Methylimidazoleacetic acid. Methylimidazole acetaldehyde + NAD+ + H2O <=> Methylimidazoleacetic acid + NADH + H+ (R04996, EC 1.2.1.5). Catalysed by aldehyde dehydrogenase (NAD(P)+): Aldh-III (106660199).
- Carnosine => beta-Alanyl-N(pi)-methyl-L-histidine. S-Adenosyl-L-methionine + Carnosine <=> S-Adenosyl-L-homocysteine + beta-Alanyl-N(pi)-methyl-L-histidine (R02144, EC 2.1.1.22). Catalysed by carnosine N-methyltransferase: 106652744.
